One subsystem of EMBL GEMs Megasphaera cerevisiae DSM 20462, a genome-scale metabolic model of Megasphaera cerevisiae DSM 20462: 10 reactions and 13 genes.
The model file names no subsystems; reactions are grouped by the subsystem or pathway that their identifiers have in BiGG, VMH, KEGG or MetaCyc, so a group may be only a fragment of its pathway.

- Cys-Gly + H2O → L-Cysteine + Glycine in the cytosol. Alanyl aminopeptidase (cys-gly) (EC 3.4.13.18), encoded by B5D51_RS01200 or B5D51_RS14230.
- L-Cysteine + H2O → Hydrogen sulfide + Ammonium + Pyruvate in the cytosol. Cysteine Desulfhydrase (EC 4.4.1.8), encoded by B5D51_RS07280 or B5D51_RS08995 or B5D51_RS12825.
- O-Acetyl-L-serine + Hydrogen sulfide → Acetate + L-Cysteine + H+ in the cytosol. Cysteine synthase (EC 2.5.1.65), encoded by cysK or cysK.
- ATP + GTP + H2O + Sulfate → Adenosine 5'-phosphosulfate + GDP + Phosphate + Diphosphate in the cytosol. Sulfate adenyltransferase (EC 2.7.7.4), encoded by WP_048515680.1 or (cysD and B5D51_RS13720).
- Adenosine 5'-phosphosulfate + ATP → ADP + H+ + 3'-Phosphoadenylyl sulfate in the cytosol. Adenylyl-sulfate kinase (EC 2.7.1.25), encoded by B5D51_RS11155.
- 3'-Phosphoadenylyl sulfate + Reduced thioredoxin → 2 H+ + Adenosine 3',5'-bisphosphate + Sulfite + Oxidized thioredoxin in the cytosol. Phosphoadenylyl-sulfate reductase (thioredoxin) (EC 1.8.4.8), encoded by trxA.
- H2O + Adenosine 3',5'-bisphosphate → AMP + Phosphate in the cytosol. 3',5'-bisphosphate nucleotidase (EC 3.1.3.7), encoded by WP_048514317.1.
- Acetyl-CoA + L-Serine ⇌ O-Acetyl-L-serine + Coenzyme A in the cytosol. Serine O-acetyltransferase (EC 2.3.1.30), encoded by cysE.
- O-Acetyl-L-serine + Thiosulfate → Acetate + S-Sulfo-L-cysteine in the cytosol. O-acetyl-L-serine sulfhydrylase (EC 2.5.1.47), encoded by B5D51_RS07280.
- 2 Reduced glutathione + S-Sulfo-L-cysteine → L-Cysteine + Oxidized glutathione + H+ + Sulfite in the cytosol. S-sulfo-L-cysteine sulfite lyase, no gene assigned.

Genes: B5D51_RS11155, B5D51_RS01200, B5D51_RS14230, WP_048514317.1, B5D51_RS07280, B5D51_RS08995, B5D51_RS12825, cysK, trxA, WP_048515680.1, cysD, B5D51_RS13720, cysE

Subsystem: Cysteine Metabolism